fwgem Scytosiphon promiscuus MALE: reductive glycine pathway of autotrophic CO2 fixation
Organism: Scytosiphon promiscuus
4 reactions and 6 genes.

1. acetate-CoA ligase
   CoA + acetate + ATP <-> acetyl-CoA + diphosphate + AMP  (cytosol)
   Genes: (S_promiscuus_M_contig19_4671_1) or (S_promiscuus_M_contig36_11126_1)

2. Formate:tetrahydrofolate ligase (ADP-forming)
   a tetrahydrofolate + ATP + formate -> an N10-formyltetrahydrofolate + ADP + phosphate  (cytosol)
   Genes: (S_promiscuus_M_contig38_11764_1) or (S_promiscuus_M_contig4_12437_1) or (S_promiscuus_M_contig5_14836_1) or (S_promiscuus_M_contig11_1699_1)

3. 5,10-Methenyltetrahydrofolate 5-hydrolase(decyclizing)
   a 5,10-methenyltetrahydrofolate + H2O <-> an N10-formyltetrahydrofolate + H+  (cytosol)
   Genes: (S_promiscuus_M_contig4_12437_1) or (S_promiscuus_M_contig38_11764_1) or (S_promiscuus_M_contig5_14836_1) or (S_promiscuus_M_contig11_1699_1)

4. 5,10-methylenetetrahydrofolate:NADP+ oxidoreductase
   a 5,10-methylenetetrahydrofolate + NADP+ <-> a 5,10-methenyltetrahydrofolate + NADPH  (cytosol)
   Genes: (S_promiscuus_M_contig4_12437_1) or (S_promiscuus_M_contig38_11764_1) or (S_promiscuus_M_contig5_14836_1) or (S_promiscuus_M_contig11_1699_1)